# Mismatch repair - Spiroplasma floricola
KEGG pathway sfz03430
Organism: Spiroplasma floricola (Prokaryotes > Bacteria > Mycoplasmatota > Spiroplasma)
Projected from a reference pathway through KEGG orthologs, so not all of it need apply to this organism.
Class: Genetic Information Processing > Replication and repair

Genes
- pcrA (SFLOR_v1c00960): ATP-dependent DNA helicase [K03657; EC 5.6.2.4]
- xseA (SFLOR_v1c05920): exodeoxyribonuclease VII large subunit [K03601; EC 3.1.11.6]
- xseB (SFLOR_v1c05930): exodeoxyribonuclease VII small subunit [K03602; EC 3.1.11.6]
- ssb (SFLOR_v1c00220): single-strand DNA-binding protein [K03111]
- ssb (SFLOR_v1c03410): single-strand DNA-binding protein [K03111]
- dnaE (SFLOR_v1c09230): DNA polymerase III subunit alpha [K02337; EC 2.7.7.7]
- polC (SFLOR_v1c07930): DNA polymerase III subunit alpha (PolC) [K03763; EC 2.7.7.7]
- dnaN (SFLOR_v1c00020): DNA polymerase III subunit beta [K02338; EC 2.7.7.7]
- dnaX (SFLOR_v1c00070): DNA polymerase III subunits gamma and tau [K02343; EC 2.7.7.7]
- holA (SFLOR_v1c06140): DNA polymerase III subunit delta [K02340; EC 2.7.7.7]
- holB (SFLOR_v1c00100): DNA polymerase III subunit delta [K02341; EC 2.7.7.7]
- ligA (SFLOR_v1c01120): NAD-dependent DNA ligase [K01972; EC 6.5.1.2]
- dam (SFLOR_v1c06880): DNA adenine methylase [K06223; EC 2.1.1.72]
- dam (SFLOR_v1c09710): DNA adenine methylase [K06223; EC 2.1.1.72]
- dam (SFLOR_v1c02000): DNA adenine methylase [K06223; EC 2.1.1.72]
